Carbohydrate-active enzymes of one genome, by CAZy family (locus or protein name [GenBank protein]).
Glycoside Hydrolases (GH) in 25 proteins; GlycosylTransferases (GT) in 54 proteins; Carbohydrate Esterases (CE) in 7 proteins; Carbohydrate-Binding Modules (CBM) in 5 proteins

GH1 (3): R0146_03050 (AscB) [WOP19262.1]; R0146_03040 (fragment) [WOP19260.1]; R0146_03770 [WOP19402.1]
GH3 (1): R0146_08290 [WOP17284.1]
GH13 (6): R0146_01540 (TreY) [WOP18990.1]; R0146_15250 [WOP18542.1]; R0146_11945 (TreS) [WOP17942.1]; R0146_02590 [WOP19175.1]; R0146_07365 [WOP20085.1]; R0146_11950 [WOP20262.1]
GH15 (1): R0146_03035 [WOP19259.1]
GH18 (1): R0146_11255 [WOP17823.1]
GH31 (1): R0146_02690 [WOP19193.1]
GH38 (1): R0146_06675 [WOP19952.1]
GH65 (1): R0146_08360 [WOP17298.1]
GH73 (1): R0146_13510 [WOP18232.1]
GH76 (1): R0146_06170 [WOP19856.1]
GH77 (1): R0146_16125 (MalQ) [WOP18699.1]
GH184 (1): R0146_09680 [WOP17545.1]
GHnc (2): R0146_07995 [WOP17230.1]; R0146_08835 [WOP17387.1]
GT1 (2): R0146_08785 (fragment) [WOP17377.1]; R0146_08780 (fragment) [WOP17376.1]
GT2 (15): R0146_07870 [WOP17208.1]; R0146_13440 [WOP18218.1]; R0146_07900 [WOP17214.1]; R0146_10665 [WOP17716.1]; R0146_06410 [WOP19902.1]; R0146_05245 [WOP19683.1]; R0146_07470 [WOP20106.1]; R0146_06130 [WOP19848.1]; R0146_07495 [WOP20111.1]; R0146_04025 [WOP19452.1]; R0146_06075 [WOP19837.1]; R0146_07515 [WOP20115.1]; R0146_07395 [WOP20091.1]; R0146_06145 [WOP19851.1]; R0146_00100 [WOP20306.1]
GT4 (20): R0146_07905 [WOP17215.1]; R0146_07860 [WOP17206.1]; R0146_01210 [WOP18924.1]; R0146_07850 [WOP17204.1]; R0146_07810 [WOP17196.1]; R0146_07885 [WOP17211.1]; R0146_08010 [WOP17233.1]; R0146_07910 [WOP17216.1]; R0146_07865 [WOP17207.1]; R0146_07855 [WOP17205.1]; R0146_10945 [WOP17769.1]; R0146_07890 [WOP17212.1]; R0146_09705 (GlgA) [WOP20225.1]; R0146_07480 [WOP20108.1]; R0146_03815 [WOP19411.1]; R0146_07475 [WOP20107.1]; R0146_07410 [WOP20094.1]; R0146_07405 [WOP20093.1]; R0146_05240 [WOP19682.1]; R0146_07795 [WOP20162.1]
GT4+GT2 (1): R0146_07840 [WOP17202.1]
GT20 (1): R0146_11285 [WOP17828.1]
GT28 (1): R0146_10285 (MurG) [WOP17649.1]
GT35 (1): R0146_11955 (GlgP) [WOP17943.1]
GT39 (1): R0146_08820 [WOP17384.1]
GT51 (3): R0146_02085 [WOP19086.1]; R0146_04425 [WOP19528.1]; R0146_07150 [WOP20044.1]
GT87 (2): R0146_14090 [WOP18339.1]; R0146_07945 [WOP17223.1]
GT119 (1): R0146_10280 (FtsW) [WOP17648.1]
GTnc (5): R0146_06160 [WOP19854.1]; R0146_06050 [WOP19833.1]; R0146_07500 (fragment) [WOP20112.1]; R0146_07530 (fragment) [WOP20118.1]; R0146_07505 [WOP20113.1]
CE4 (3): R0146_01720 (fragment) [WOP19019.1]; R0146_07985 [WOP17228.1]; R0146_07990 [WOP17229.1]
CE7 (1): R0146_03325 [WOP19317.1]
CE9 (1): R0146_05395 (NagA) [WOP19708.1]
CE14 (2): R0146_09655 (MshB) [WOP17541.1]; R0146_09225 (McA) [WOP17458.1]
CBM48+GH13 (4): R0146_11935 (GlgB) [WOP17940.1]; R0146_11960 (GlgX) [WOP17944.1]; R0146_01635 (TreZ) (fragment) [WOP19008.1]; R0146_09175 (fragment) [WOP17448.1]
CBM50 (1): R0146_04965 [WOP19628.1]

This is Raineyella sp. LH-20.